Pathway: Aminoacyl-tRNA biosynthesis - Desulfatibacillum aliphaticivorans
KEGG pathway dal00970
Organism: Desulfatibacillum aliphaticivorans (Prokaryotes > Bacteria > Thermodesulfobacteriota > Desulfatibacillum)
The steps and any description are KEGG's general ones. This genome's genes are matched to them by orthology.
Class: Genetic Information Processing > Translation

## Reactions
* L-Tyrosine => L-Tyrosyl-tRNA(Tyr). ATP + L-Tyrosine + tRNA(Tyr) <=> AMP + Diphosphate + L-Tyrosyl-tRNA(Tyr) (R02918, EC 6.1.1.1). Catalysed by tyrosyl-tRNA synthetase: Dalk_3621.
* L-Alanine => L-Alanyl-tRNA. ATP + L-Alanine + tRNA(Ala) <=> AMP + Diphosphate + L-Alanyl-tRNA (R03038, EC 6.1.1.7). Catalysed by alanyl-tRNA synthetase: Dalk_2944.
* L-Arginine => L-Arginyl-tRNA(Arg). ATP + L-Arginine + tRNA(Arg) <=> AMP + Diphosphate + L-Arginyl-tRNA(Arg) (R03646, EC 6.1.1.19). Catalysed by arginyl-tRNA synthetase: Dalk_4496.
* L-Asparagine => L-Asparaginyl-tRNA(Asn). ATP + L-Asparagine + tRNA(Asn) <=> AMP + Diphosphate + L-Asparaginyl-tRNA(Asn) (R03648, EC 6.1.1.22). Catalysed by asparaginyl-tRNA synthetase: Dalk_4284.
* L-Asparaginyl-tRNA(Asn) => L-Aspartyl-tRNA(Asn). L-Asparaginyl-tRNA(Asn) + L-Glutamate + Orthophosphate + ADP <=> L-Aspartyl-tRNA(Asn) + L-Glutamine + ATP + H2O (R04212, EC 6.3.5.6). Catalysed by aspartyl-tRNA(Asn)/glutamyl-tRNA(Gln) amidotransferase subunit A: Dalk_4493; aspartyl-tRNA(Asn)/glutamyl-tRNA(Gln) amidotransferase subunit B: Dalk_0676; aspartyl-tRNA(Asn)/glutamyl-tRNA(Gln) amidotransferase subunit C: Dalk_4494.
* L-Cysteine => L-Cysteinyl-tRNA(Cys). ATP + L-Cysteine + tRNA(Cys) <=> AMP + Diphosphate + L-Cysteinyl-tRNA(Cys) (R03650, EC 6.1.1.16). Catalysed by cysteinyl-tRNA synthetase: Dalk_0769, Dalk_3820.
* L-Glutamine => Glutaminyl-tRNA. ATP + L-Glutamine + tRNA(Gln) <=> AMP + Diphosphate + Glutaminyl-tRNA (R03652, EC 6.1.1.18). Catalysed by glutaminyl-tRNA synthetase: Dalk_3446.
* Glutaminyl-tRNA => L-Glutamyl-tRNA(Gln). Glutaminyl-tRNA + L-Glutamate + Orthophosphate + ADP <=> L-Glutamyl-tRNA(Gln) + L-Glutamine + ATP + H2O (R03905, EC 6.3.5.7). Catalysed by aspartyl-tRNA(Asn)/glutamyl-tRNA(Gln) amidotransferase subunit A: Dalk_4493; aspartyl-tRNA(Asn)/glutamyl-tRNA(Gln) amidotransferase subunit B: Dalk_0676; aspartyl-tRNA(Asn)/glutamyl-tRNA(Gln) amidotransferase subunit C: Dalk_4494.
* Glycine => Glycyl-tRNA(Gly). ATP + Glycine + tRNA(Gly) <=> AMP + Diphosphate + Glycyl-tRNA(Gly) (R03654, EC 6.1.1.14). Catalysed by glycyl-tRNA synthetase alpha chain: Dalk_0044; glycyl-tRNA synthetase beta chain: Dalk_0043.
* L-Histidine => L-Histidyl-tRNA(His). ATP + L-Histidine + tRNA(His) <=> AMP + Diphosphate + L-Histidyl-tRNA(His) (R03655, EC 6.1.1.21). Catalysed by histidyl-tRNA synthetase: Dalk_2757.
* L-Isoleucine => L-Isoleucyl-tRNA(Ile). ATP + L-Isoleucine + tRNA(Ile) <=> AMP + Diphosphate + L-Isoleucyl-tRNA(Ile) (R03656, EC 6.1.1.5). Catalysed by isoleucyl-tRNA synthetase: Dalk_1770.
* L-Leucine => L-Leucyl-tRNA. ATP + L-Leucine + tRNA(Leu) <=> AMP + Diphosphate + L-Leucyl-tRNA (R03657, EC 6.1.1.4). Catalysed by leucyl-tRNA synthetase: Dalk_1193.
* L-Lysine => L-Lysyl-tRNA. ATP + L-Lysine + tRNA(Lys) <=> AMP + Diphosphate + L-Lysyl-tRNA (R03658, EC 6.1.1.6). Catalysed by lysyl-tRNA synthetase, class II: Dalk_1784.
* L-Methionine => L-Methionyl-tRNA. ATP + L-Methionine + tRNA(Met) <=> AMP + Diphosphate + L-Methionyl-tRNA (R03659, EC 6.1.1.10). Catalysed by methionyl-tRNA synthetase: Dalk_0026.
* L-Methionyl-tRNA + 10-Formyltetrahydrofolate <=> Tetrahydrofolate + N-Formylmethionyl-tRNA (R03940, EC 2.1.2.9). Catalysed by methionyl-tRNA formyltransferase: Dalk_0553, Dalk_0631, Dalk_0636, Dalk_3539.
* L-Phenylalanine => L-Phenylalanyl-tRNA(Phe). ATP + L-Phenylalanine + tRNA(Phe) <=> AMP + Diphosphate + L-Phenylalanyl-tRNA(Phe) (R03660, EC 6.1.1.20). Catalysed by phenylalanyl-tRNA synthetase alpha chain: Dalk_1801; phenylalanyl-tRNA synthetase beta chain: Dalk_1802.
* L-Proline => L-Prolyl-tRNA(Pro). ATP + L-Proline + tRNA(Pro) <=> AMP + Diphosphate + L-Prolyl-tRNA(Pro) (R03661, EC 6.1.1.15). Catalysed by prolyl-tRNA synthetase: Dalk_5106.
* L-Serine => L-Seryl-tRNA(Ser). ATP + L-Serine + tRNA(Ser) <=> AMP + Diphosphate + L-Seryl-tRNA(Ser) (R03662, EC 6.1.1.11). Catalysed by seryl-tRNA synthetase: Dalk_4396.
* L-Threonine => L-Threonyl-tRNA(Thr). ATP + L-Threonine + tRNA(Thr) <=> AMP + Diphosphate + L-Threonyl-tRNA(Thr) (R03663, EC 6.1.1.3). Catalysed by threonyl-tRNA synthetase: Dalk_4214.
* L-Tryptophan => L-Tryptophanyl-tRNA(Trp). ATP + L-Tryptophan + tRNA(Trp) <=> AMP + Diphosphate + L-Tryptophanyl-tRNA(Trp) (R03664, EC 6.1.1.2). Catalysed by tryptophanyl-tRNA synthetase: Dalk_5223.
* L-Valine => L-Valyl-tRNA(Val). ATP + L-Valine + tRNA(Val) <=> AMP + Diphosphate + L-Valyl-tRNA(Val) (R03665, EC 6.1.1.9). Catalysed by valyl-tRNA synthetase: Dalk_0497.
* L-Aspartate => L-Aspartyl-tRNA(Asp). tRNA(Asp) + L-Aspartate + ATP <=> L-Aspartyl-tRNA(Asp) + Diphosphate + AMP (R05577, EC 6.1.1.12). Catalysed by aspartyl-tRNA synthetase: Dalk_2756.
* L-Glutamate => L-Glutamyl-tRNA(Glu). tRNA(Glu) + L-Glutamate + ATP <=> L-Glutamyl-tRNA(Glu) + Diphosphate + AMP (R05578, EC 6.1.1.17). Catalysed by glutamyl-tRNA synthetase: Dalk_4293.
* L-Serine => L-Seryl-tRNA(Sec). ATP + L-Serine + tRNA(Sec) <=> AMP + Diphosphate + L-Seryl-tRNA(Sec) (R08218, EC 6.1.1.11). Catalysed by seryl-tRNA synthetase: Dalk_4396.
* L-Seryl-tRNA(Sec) => L-Selenocysteinyl-tRNA(Sec). L-Seryl-tRNA(Sec) + Selenophosphoric acid <=> L-Selenocysteinyl-tRNA(Sec) + Orthophosphate (R08219, EC 2.9.1.1). Catalysed by L-seryl-tRNA(Ser) seleniumtransferase: Dalk_4347.

## Other genes on the map
* Dalk_R0026: tRNA-Ala [K14218]
* Dalk_R0041: tRNA-Ala [K14218]
* Dalk_R0046: tRNA-Ala [K14218]
* Dalk_R0050: tRNA-Ala [K14218]
* Dalk_R0001: tRNA-Arg [K14219]
* Dalk_R0002: tRNA-Arg [K14219]
* Dalk_R0024: tRNA-Arg [K14219]
* Dalk_R0030: tRNA-Arg [K14219]
* Dalk_R0028: tRNA-Asn [K14220]
* Dalk_R0014: tRNA-Asp [K14221]
* Dalk_R0015: tRNA-Asp [K14221]
* Dalk_R0004: tRNA-Cys [K14222]
* Dalk_R0036: tRNA-Gln [K14223]
* Dalk_R0053: tRNA-Gln [K14223]
* Dalk_R0061: tRNA-Gln [K14223]
* Dalk_R0032: tRNA-Gln [K14224]
* Dalk_R0054: tRNA-Gln [K14224]
* Dalk_R0055: tRNA-Gln [K14224]
* Dalk_R0003: tRNA-Gly [K14225]
* Dalk_R0009: tRNA-Gly [K14225]
* Dalk_R0020: tRNA-Gly [K14225]
* Dalk_R0063: tRNA-Gly [K14225]
* Dalk_R0007: tRNA-His [K14226]
* Dalk_R0042: tRNA-Ile [K14227]
* Dalk_R0047: tRNA-Ile [K14227]
* Dalk_R0006: tRNA-Leu [K14228]
* Dalk_R0010: tRNA-Leu [K14228]
* Dalk_R0012: tRNA-Leu [K14228]
* Dalk_R0025: tRNA-Leu [K14228]
* Dalk_R0052: tRNA-Leu [K14228]
* Dalk_R0031: tRNA-Lys [K14229]
* Dalk_R0056: tRNA-Lys [K14229]
* Dalk_R0034: tRNA-Met [K14230]
* Dalk_R0035: tRNA-Met [K14230]
* Dalk_R0059: tRNA-Met [K14230]
* Dalk_R0064: tRNA-Met [K14230]
* Dalk_R0008: tRNA-Phe [K14231]
* Dalk_R0011: tRNA-Pro [K14232]
* Dalk_R0037: tRNA-Pro [K14232]
* Dalk_R0051: tRNA-Pro [K14232]
* Dalk_R0016: tRNA-Ser [K14233]
* Dalk_R0017: tRNA-Ser [K14233]
* Dalk_R0023: tRNA-Ser [K14233]
* Dalk_R0057: tRNA-Ser [K14233]
* Dalk_R0065: tRNA-Ser [K14233]
* Dalk_R0005: tRNA-Thr [K14234]
* Dalk_R0019: tRNA-Thr [K14234]
* Dalk_R0022: tRNA-Thr [K14234]
* Dalk_R0058: tRNA-Thr [K14234]
* Dalk_R0018: tRNA-Trp [K14235]
* Dalk_R0060: tRNA-Trp [K14235]
* Dalk_R0021: tRNA-Tyr [K14236]
* Dalk_R0013: tRNA-Val [K14237]
* Dalk_R0029: tRNA-Val [K14237]
* Dalk_R0066: tRNA-Val [K14237]
* Dalk_R0027: tRNA-Sec [K14238]
